# RNA biosynthesis > transcriptional regulation > AP2/ERF  transcription factor superfamily > transcription factor (AP2)

Organism: Oryza alta
Source: MapMan bin assignment (PLAZA 5.0)

Genes assigned to this bin (50):
GWHGAZTO000756, GWHGAZTO001346, GWHGAZTO005622, GWHGAZTO006447, GWHGAZTO010273, GWHGAZTO011360, GWHGAZTO013499, GWHGAZTO019496, GWHGAZTO020782, GWHGAZTO022942, GWHGAZTO023702, GWHGAZTO026886, GWHGAZTO027341, GWHGAZTO030344, GWHGAZTO031808, GWHGAZTO031852, GWHGAZTO032506, GWHGAZTO034612, GWHGAZTO036906, GWHGAZTO039723, GWHGAZTO039917, GWHGAZTO041884, GWHGAZTO042725, GWHGAZTO045789, GWHGAZTO045842,
GWHGAZTO046965, GWHGAZTO048725, GWHGAZTO051429, GWHGAZTO057952, GWHGAZTO058792, GWHGAZTO062482, GWHGAZTO062483, GWHGAZTO063471, GWHGAZTO065474, GWHGAZTO071140, GWHGAZTO072407, GWHGAZTO073893, GWHGAZTO076778, GWHGAZTO077217, GWHGAZTO080034, GWHGAZTO081554, GWHGAZTO083511, GWHGAZTO085795, GWHGAZTO088534, GWHGAZTO088687, GWHGAZTO089579, GWHGAZTO090387, GWHGAZTO093710, GWHGAZTO095321, GWHGAZTO097860

Identifier: 15.5.7.3
Parent bin: RNA biosynthesis > transcriptional regulation > AP2/ERF  transcription factor superfamily
